Pyrimidine metabolism - Candidatus Desulfobacillus denitrificans
KEGG pathway ddz00240
Organism: Candidatus Desulfobacillus denitrificans (Prokaryotes > Bacteria > Betaproteobacteria > Desulfobacillus)
Projected from a reference pathway through KEGG orthologs, so not all of it need apply to this organism.
Class: Metabolism > Nucleotide metabolism

[Pyrimidine ribonucleotide biosynthesis, UMP => UDP/UTP,CDP/CTP (module M00052, complete in this genome)]
1) UMP <=> UDP. ATP + UMP <=> ADP + UDP (R00158, EC 2.7.4.22). Catalysed by uridylate kinase: DSYM_15290.
2) UDP <=> UTP. ATP + UDP <=> ADP + UTP (R00156, EC 2.7.4.6). Catalysed by nucleoside-diphosphate kinase: DSYM_10790.
3) UTP => CTP. ATP + UTP + Ammonia <=> ADP + Orthophosphate + CTP (R00571, EC 6.3.4.2). Catalysed by CTP synthase: DSYM_12240. Alternatively: ATP + UTP + L-Glutamine + H2O <=> ADP + Orthophosphate + CTP + L-Glutamate (R00573, EC 6.3.4.2). Catalysed by CTP synthase: DSYM_12240.
4) CTP <=> CDP. ATP + CDP <=> ADP + CTP (R00570, EC 2.7.4.6). Catalysed by nucleoside-diphosphate kinase: DSYM_10790.

[De novo pyrimidine biosynthesis, glutamine (+ PRPP) => UMP (module M00051, partly present)]
1) L-Glutamine => Carbamoyl phosphate. 2 ATP + L-Glutamine + HCO3- + H2O <=> 2 ADP + Orthophosphate + L-Glutamate + Carbamoyl phosphate (R00575, EC 6.3.5.5). Catalysed by carbamoyl-phosphate synthase large subunit: DSYM_20640; carbamoyl-phosphate synthase small subunit: DSYM_20650.
2) Carbamoyl phosphate => N-Carbamoyl-L-aspartate. Carbamoyl phosphate + L-Aspartate <=> Orthophosphate + N-Carbamoyl-L-aspartate (R01397, EC 2.1.3.2). Catalysed by aspartate carbamoyltransferase catalytic subunit: DSYM_28690.
3) N-Carbamoyl-L-aspartate <=> (S)-Dihydroorotate. (S)-Dihydroorotate + H2O <=> N-Carbamoyl-L-aspartate (R01993, EC 3.5.2.3). Catalysed by dihydroorotase: DSYM_06430, DSYM_28680.
4) (S)-Dihydroorotate <=> Orotate. (S)-Dihydroorotate + Quinone <=> Orotate + Hydroquinone (R01868, EC 1.3.5.2). Catalysed by dihydroorotate dehydrogenase: DSYM_13180.
5) Orotate + 5-Phospho-alpha-D-ribose 1-diphosphate <=> Orotidine 5'-phosphate. Orotidine 5'-phosphate + Diphosphate <=> Orotate + 5-Phospho-alpha-D-ribose 1-diphosphate (R01870, EC 2.4.2.10). Catalysed by orotate phosphoribosyltransferase: DSYM_29230.
6) Orotidine 5'-phosphate => UMP. Orotidine 5'-phosphate <=> UMP + CO2 (R00965, EC 4.1.1.23). Catalysed by orotidine-5'-phosphate decarboxylase: DSYM_28380.

[Pyrimidine deoxyribonucleotide biosynthesis, UDP => dTTP (module M00938, partly present)]
1) UDP => dUDP. dUDP + Thioredoxin disulfide + H2O <=> Thioredoxin + UDP (R02018, EC 1.17.4.1). Catalysed by ribonucleoside-diphosphate reductase alpha chain: DSYM_11460.
2) dUDP <=> dUTP. ATP + dUDP <=> ADP + dUTP (R02331, EC 2.7.4.6). Catalysed by nucleoside-diphosphate kinase: DSYM_10790.
3) dUTP => dUMP. dUTP + H2O <=> dUMP + Diphosphate (R02100, EC 3.6.1.23). Catalysed by dUTP diphosphatase: DSYM_09460.
4) dUMP => dTMP. dUMP + 5,10-Methylenetetrahydrofolate <=> Dihydrofolate + dTMP (R02101, EC 2.1.1.45). Catalysed by thymidylate synthase: DSYM_04460.
5) dTMP => dTDP. ATP + dTMP <=> ADP + dTDP (R02094, EC 2.7.4.9). Catalysed by dTMP kinase: DSYM_15590.
6) dTDP <=> dTTP. ATP + dTDP <=> ADP + dTTP (R02093, EC 2.7.4.6). Catalysed by nucleoside-diphosphate kinase: DSYM_10790.

[Deoxyribonucleotide biosynthesis, ADP/GDP/CDP/UDP => dATP/dGTP/dCTP/dUTP (module M00053, partly present)]
1) ADP => dADP. dADP + Thioredoxin disulfide + H2O <=> Thioredoxin + ADP (R02017, EC 1.17.4.1). Catalysed by ribonucleoside-diphosphate reductase alpha chain: DSYM_11460.
2) dADP => dATP. ATP + dADP <=> ADP + dATP (R01137, EC 2.7.4.6). Catalysed by nucleoside-diphosphate kinase: DSYM_10790.
3) New starting compound: GDP => dGDP. dGDP + Thioredoxin disulfide + H2O <=> GDP + Thioredoxin (R02019, EC 1.17.4.1). Catalysed by ribonucleoside-diphosphate reductase alpha chain: DSYM_11460.
4) dGDP => dGTP. ATP + dGDP <=> ADP + dGTP (R01857, EC 2.7.4.6). Catalysed by nucleoside-diphosphate kinase: DSYM_10790.
5) New starting compound: CDP => dCDP. dCDP + Thioredoxin disulfide + H2O <=> Thioredoxin + CDP (R02024, EC 1.17.4.1). Catalysed by ribonucleoside-diphosphate reductase alpha chain: DSYM_11460.
6) dCDP <=> dCTP. ATP + dCDP <=> ADP + dCTP (R02326, EC 2.7.4.6). Catalysed by nucleoside-diphosphate kinase: DSYM_10790.
7) New starting compound: UDP => dUDP. Reaction R02018 (DSYM_11460), as in step 1 of module M00938.
8) dUDP <=> dUTP. Reaction R02331 (DSYM_10790), as in step 2 of module M00938.

[Further reactions]
* 3-Oxopropanoate => 3-Hydroxypropanoate. 3-Hydroxypropanoate + NADP+ <=> 3-Oxopropanoate + NADPH + H+ (R09289, EC 1.1.1.-). Catalysed by 3-hydroxypropanoate dehydrogenase: DSYM_26730.
* Uracil => UMP. UMP + Diphosphate <=> Uracil + 5-Phospho-alpha-D-ribose 1-diphosphate (R00966, EC 2.4.2.9). Catalysed by pyrimidine operon attenuation protein / uracil phosphoribosyltransferase: DSYM_25500, DSYM_28700.
* UMP => Uridine. UMP + H2O <=> Uridine + Orthophosphate (R00963, EC 3.1.3.5). Catalysed by 5'/3'-nucleotidase: DSYM_17200.
* Uridine <=> Uracil. Uridine + Orthophosphate <=> Uracil + alpha-D-Ribose 1-phosphate (R01876, EC 2.4.2.2). Catalysed by purine/pyrimidine-nucleoside phosphorylase: DSYM_10240.
* dUMP => dUDP. ATP + dUMP <=> ADP + dUDP (R02098, EC 2.7.4.9). Catalysed by dTMP kinase: DSYM_15590.
* dUMP => Deoxyuridine. dUMP + H2O <=> Deoxyuridine + Orthophosphate (R02102, EC 3.1.3.5). Catalysed by 5'/3'-nucleotidase: DSYM_17200.
* dTMP => Thymidine. dTMP + H2O <=> Thymidine + Orthophosphate (R01569, EC 3.1.3.5). Catalysed by 5'/3'-nucleotidase: DSYM_17200.
* Thymidine <=> Thymine + 2-Deoxy-D-ribose 1-phosphate. Thymidine + Orthophosphate <=> Thymine + 2-Deoxy-D-ribose 1-phosphate (R01570, EC 2.4.2.2). Catalysed by purine/pyrimidine-nucleoside phosphorylase: DSYM_10240.
* dTTP => dTMP. dTTP + H2O <=> dTMP + Diphosphate (R11323, EC 3.6.1.-). Catalysed by nucleoside triphosphate pyrophosphatase: DSYM_01510.
* UTP => UMP. UTP + H2O <=> UMP + Diphosphate (R00662, EC 3.6.1.-). Catalysed by nucleoside triphosphate pyrophosphatase: DSYM_01510.
* CTP => CMP. CTP + H2O <=> CMP + Diphosphate (R00515, EC 3.6.1.-). Catalysed by nucleoside triphosphate pyrophosphatase: DSYM_01510.
* Cytosine <=> Cytidine. Cytidine + Orthophosphate <=> Cytosine + alpha-D-Ribose 1-phosphate (R02296, EC 2.4.2.2). Catalysed by purine/pyrimidine-nucleoside phosphorylase: DSYM_10240.
* CMP => Cytidine. CMP + H2O <=> Cytidine + Orthophosphate (R00511, EC 3.1.3.5). Catalysed by 5'/3'-nucleotidase: DSYM_17200.
* dCMP => Deoxycytidine. dCMP + H2O <=> Deoxycytidine + Orthophosphate (R01664, EC 3.1.3.5). Catalysed by 5'/3'-nucleotidase: DSYM_17200.
* 2'-Deoxy-5-hydroxymethylcytidine-5'-diphosphate => 2'-Deoxy-5-hydroxymethylcytidine-5'-triphosphate. 2'-Deoxy-5-hydroxymethylcytidine-5'-diphosphate + ATP <=> 2'-Deoxy-5-hydroxymethylcytidine-5'-triphosphate + ADP (R00139, EC 2.7.4.6). Catalysed by nucleoside-diphosphate kinase: DSYM_10790.
* 3'-UMP => Uridine. 3'-UMP + H2O <=> Uridine + Orthophosphate (R01877, EC 3.1.3.6). Catalysed by 5'/3'-nucleotidase: DSYM_17200.
* 3'-CMP => Cytidine. 3'-CMP + H2O <=> Cytidine + Orthophosphate (R02370, EC 3.1.3.6). Catalysed by 5'/3'-nucleotidase: DSYM_17200.

[Modules complete in this genome]
* Pyrimidine ribonucleotide biosynthesis, UMP => UDP/UTP,CDP/CTP (M00052)
